Folate metabolism in Prevotella pleuritidis F0068
Subsystem of AGORA2 Prevotella pleuritidis F0068, a genome-scale metabolic model of Prevotella pleuritidis F0068, version 2.01. It holds 23 reactions and 15 genes.
Reactions are grouped by the subsystem they have in other AGORA2 strains.

- 5-Methyltetrahydrofolate + Oxidized ferredoxin ⇌ Reduced ferredoxin + H+ + 5,10-Methylenetetrahydrofolate in the cytoplasm. 5-methyltetrahydrofolate:ferredoxin oxidoreductase, no gene assigned.
- 5,10-Methylenetetrahydrofolate + NADP+ ⇌ 5,10-Methenyltetrahydrofolate + NADPH in the cytoplasm. Methylenetetrahydrofolate Dehydrogenase (NADP) (EC 1.5.1.5), encoded by HMPREF1218_RS02415 and HMPREF1218_RS02415.
- H2O + 5,10-Methenyltetrahydrofolate ⇌ 10-Formyltetrahydrofolate + H+ in the cytoplasm. Methenyltetrahydrofolate Cyclohydrolase (EC 3.5.4.9), encoded by HMPREF1218_RS07600 or (HMPREF1218_RS02415 and HMPREF1218_RS02415).
- 10-Formyltetrahydrofolate + ATP + 4 L-glutamate → 10-formyltetrahydrofolate-[Glu](5) + ADP + 3 H2O + H+ + phosphate in the cytoplasm. Folylpolyglutamate Synthetase (10Fthf) (EC 6.3.2.17), encoded by HMPREF1218_RS01290 and HMPREF1218_RS01290.
- chorismate + L-glutamine → 4-amino-4-deoxychorismate + L-glutamate in the cytoplasm. 4-amino-4-deoxychorismate synthase (EC 2.6.1.85), encoded by HMPREF1218_RS10160 or HMPREF1218_RS10160 or HMPREF1218_RS08320.
- 4-amino-4-deoxychorismate → 4-Aminobenzoate + H+ + Pyruvate in the cytoplasm. 4-aminobenzoate synthase (EC 4.1.3.38), encoded by HMPREF1218_RS08315.
- 2-Amino-4-hydroxy-6-hydroxymethyl-7,8-dihydropteridine + 4-Aminobenzoate → Dihydropteroate + H2O in the cytoplasm. dihydropteroate synthase (EC 2.5.1.15), encoded by HMPREF1218_RS06525.
- ATP + Dihydropteroate + L-glutamate → ADP + 7,8-Dihydrofolate + H+ + phosphate in the cytoplasm. dihydrofolate synthase (EC 6.3.2.12), encoded by HMPREF1218_RS01290 and HMPREF1218_RS01290.
- 7,8-Dihydrofolate + NADP+ ⇌ Folate + NADPH in the cytoplasm. dihydrofolate reductase (EC 1.5.1.3), encoded by HMPREF1218_RS01090.
- 7,8-Dihydrofolate + H+ + NADPH ⇌ NADP+ + 5,6,7,8-Tetrahydrofolate in the cytoplasm. Dihydrofolate Reductase (EC 1.5.1.3), encoded by HMPREF1218_RS01090.
- ATP + L-glutamate + 5,6,7,8-Tetrahydrofolate → ADP + H+ + phosphate + Tetrahydrofolyl-[Glu](2) in the cytoplasm. TetrahydrofolateL-glutamate gamma-ligase (ADP-forming) (EC 6.3.2.17), encoded by HMPREF1218_RS01290 and HMPREF1218_RS01290.
- ATP + Formate + 5,6,7,8-Tetrahydrofolate → 10-Formyltetrahydrofolate + ADP + phosphate in the cytoplasm. Formate-Tetrahydrofolate Ligase (EC 6.3.2.17), encoded by HMPREF1218_RS07600.
- 5-Formiminotetrahydrofolate + L-glutamate ⇌ N-Formimidoyl-L-glutamate + H+ + 5,6,7,8-Tetrahydrofolate in the cytoplasm. Glutamate formiminotransferase (EC 2.1.2.5) @ Glutamate formyltransferase, encoded by HMPREF1218_RS00255.
- 2-Amino-4-hydroxy-6-hydroxymethyl-7,8-dihydropteridine diphosphate + 4-Aminobenzoate → Dihydropteroate + Diphosphate in the cytoplasm. dihydropteroate synthase (EC 2.5.1.15), encoded by HMPREF1218_RS06525.
- 7,8-dihydroneopterin 3-triphosphate(4-) + 3 H2O → Dihydroneopterin + 2 H+ + 3 phosphate in the cytoplasm. alkaline phosphatase (Dihydroneopterin) (EC 3.1.3.1), encoded by HMPREF1218_RS09585.
- Dihydroneopterin → 2-Amino-4-hydroxy-6-hydroxymethyl-7,8-dihydropteridine + glycolaldehyde in the cytoplasm. dihydroneopterin aldolase (EC 4.1.2.25), encoded by HMPREF1218_RS03600.
- 2-Amino-4-hydroxy-6-hydroxymethyl-7,8-dihydropteridine + ATP → 2-Amino-4-hydroxy-6-hydroxymethyl-7,8-dihydropteridine diphosphate + AMP + H+ in the cytoplasm. 2-amino-4-hydroxy-6-hydroxymethyldihydropteridine diphosphokinase (EC 2.7.6.3), encoded by HMPREF1218_RS01000.
- meso-2,6-Diaminoheptanedioate + H2O + NADP+ ⇌ H+ + L-2-Amino-6-oxopimelate + NADPH + Ammonium in the cytoplasm. Meso-diaminopimelate D-dehydrogenase (EC 1.4.1.16), encoded by HMPREF1218_RS08690.
- 5-formyltetrahydrofolate(2-) + ATP → ADP + 5,10-Methenyltetrahydrofolate + phosphate in the cytoplasm. 5-Formethyltetrahydrofolate Cyclo-Ligase (EC 6.3.3.2), encoded by HMPREF1218_RS04770.
- GTP + H2O → Formamidopyrimidine nucleoside triphosphate in the cytoplasm. GTP 7, 8-8, 9-Dihydrolase (EC 3.5.4.16), encoded by HMPREF1218_RS00915.
- Formamidopyrimidine nucleoside triphosphate + H2O → 2,5-Diaminopyrimidine nucleoside triphosphate + Formate + H+ in the cytoplasm. Formamidopyrimidine Nucleoside Triphosphate 7, 8-8, 9-Dihydrolase (EC 3.5.4.16), encoded by HMPREF1218_RS00915.
- 2,5-Diaminopyrimidine nucleoside triphosphate → 2,5-Diamino-6-(5-triphosphoryl-3,4-trihydroxy-2-oxopentyl)- amino-4-oxopyrimidine in the cytoplasm. GTP 7, 8-8, 9-Dihydrolase (EC 3.5.4.16), encoded by HMPREF1218_RS00915.
- 7,8-dihydroneopterin 3-triphosphate(4-) + H2O → 2,5-Diamino-6-(5-triphosphoryl-3,4-trihydroxy-2-oxopentyl)- amino-4-oxopyrimidine in the cytoplasm. 2-Amino-4-Hydroxy-6- (Erythro-1, 2, 3-Trihydroxypropyl) Dihydropteridine Triphosphate 7, 8-8, 9-Dihydrolase (EC 3.5.4.16), encoded by HMPREF1218_RS00915.